Sulfate assimilation in Acromyrmex charruanus

Class: Sulfur metabolism. Proteins placed by automatic annotation (unreviewed entries).

Member: sulfate adenylyltransferase (EC 2.7.7.4). Genes: Papss_0 (G6Z76_0004899, A0A836FSZ8), Papss_1 (G6Z76_0008923, A0A836G807)
  sulfate + ATP + H(+) = adenosine 5'-phosphosulfate + diphosphate [RHEA:18133]
